Fatty acid biosynthesis in Metschnikowia bicuspidata var. bicuspidata NRRL YB-4993

Class: Lipid metabolism. Proteins placed by automatic annotation (unreviewed entries).

Member: very-long-chain (3R)-3-hydroxyacyl-CoA dehydratase (EC 4.2.1.134). Genes: METBIDRAFT_78155 (A0A1A0HAP3), METBIDRAFT_42022 (A0A1A0HAR0)
  a very-long-chain (3R)-3-hydroxyacyl-CoA = a very-long-chain (2E)-enoyl-CoA + H2O [RHEA:45812]
Member: very-long-chain 3-oxoacyl-CoA reductase (EC 1.1.1.330). Genes: METBIDRAFT_78857 (A0A1A0H917)
  a very-long-chain (3R)-3-hydroxyacyl-CoA + NADP(+) = a very-long-chain 3-oxoacyl-CoA + NADPH + H(+) [RHEA:48680]
Other members. Genes: METBIDRAFT_39561 (A0A1A0HEV3)
